Organism: Paracoccus limosus. Proteins placed by automatic annotation (unreviewed entries).

Other members. Genes: puuE (GL279_01150, A0A844H173)

Pathway: urate degradation (purine metabolism) in Paracoccus limosus.
